Endocytosis - Sorex fumeus (smoky shrew)
KEGG pathway sfum04144
Organism: Sorex fumeus (smoky shrew) (Eukaryotes > Animals > Mammals > Eulipotyphla)
The steps and any description are KEGG's general ones. This genome's genes are matched to them by orthology.
Class: Cellular Processes > Transport and catabolism

Endocytosis is a mechanism for cells to remove ligands, nutrients, and plasma membrane (PM) proteins, and lipids from the cell surface, bringing them into the cell interior. Transmembrane proteins entering through clathrin-dependent endocytosis (CDE) have sequences in their cytoplasmic domains that bind to the APs (adaptor-related protein complexes) and enable their rapid removal from the PM. In addition to APs and clathrin, there are numerous accessory proteins including dynamin. Depending on the various proteins that enter the endosome membrane, these cargoes are sorted to distinct destinations. Some cargoes, such as nutrient receptors, are recycled back to the PM. Ubiquitylated membrane proteins, such as activated growth-factor receptors, are sorted into intraluminal vesicles and eventually end up in the lysosome lumen via multivesicular endosomes (MVEs). There are distinct mechanisms of clathrin-independent endocytosis (CIE) depending upon the cargo and the cell type.

Interactions and regulation (reference wiring, genes placed by orthology)
- TGFBR1/TGFBR2 phosphorylates SMAD2/SMAD3.
- The complex of SH3KBP1 + SH3GL3 group (SH3GL3, SH3GL2, SH3GL1, SH3GLB1, SH3GLB2) + CBL/CBLB/CBLC binds EGFR group (EGFR, PDGFRA, FGFR2, FGFR3, FGFR4, IGF1R).
- The complex of EPN3/EPN1/EPN2 + EPS15L1/EPS15 binds EGFR group.
- The complex of CLTA group (CLTA, CLTB, CLTCL1, CLTC) + AP2A2 group (AP2A2, AP2A1, AP2B1, AP2M1, AP2S1) binds EHD2.
- CBL group (CBL, CBLB, CBLC, NEDD4, NEDD4L, MDM2, TRAF6, RNF41, ITCH, SMURF2, SMURF1, WWP1, 130031924 [TRAF6], 130028594 [RNF41], 130038354 [RNF41], 130038356 [RNF41]) ubiquitinates EGFR group.
- The complex of LDLRAP1 + DAB2 binds 130028730 [LDLR].
- The complex of GRK7 group (GRK7, GRK1, GRK3, GRK2, GRK6, GRK5, GRK4) + ARRB2/ARRB1 phosphorylates CXCR2 group (CXCR2, CXCR4, 130037901 [CCR5], 130021175 [CXCR2]).
- RHOA binds IL2RA/IL2RB/IL2RG.
- SRC phosphorylates CAV1/CAV2/CAV3.
- EHD3 binds RBSN.
- RBSN binds RAB4A and EHD1.
- RAB4A binds RUFY2/RUFY1.
- EHD1 binds RAB11FIP1/RAB11FIP2/RAB11FIP5.
- RAB11FIP1/RAB11FIP2/RAB11FIP5 binds RAB11A/RAB11B.
- VPS45 binds RBSN.
- CHMP5 binds VPS4B/VPS4A.
- VPS4B/VPS4A binds VTA1.
- CHMP7 binds CHMP4B/CHMP4A/CHMP4C.
- CHMP4B/CHMP4A/CHMP4C binds PDCD6IP.
- CHMP1A group (CHMP1A, CHMP1B, 130043386 [CHMP1], 130043725 [CHMP1], 130043726 [CHMP1], 130043727 [CHMP1]) binds the complex of VPS4B/VPS4A + VTA1 and CHMP2A/CHMP2B.
- HGS binds STAM/STAM2.
- MVB12A/130042729 [FAM125]/130045783 [FAM125] binds PDCD6IP.

Genes
- PIP5K1B (130016222): (RefSeq) phosphatidylinositol 4-phosphate 5-kinase type-1 beta [K00889; EC 2.7.1.68]
- PIP5K1C (130022043): (RefSeq) phosphatidylinositol 4-phosphate 5-kinase type-1 gamma [K00889; EC 2.7.1.68]
- PIP5K1A (130045635): (RefSeq) phosphatidylinositol 4-phosphate 5-kinase type-1 alpha isoform X2 [K00889; EC 2.7.1.68]
- GRK7 (130030693): (RefSeq) rhodopsin kinase GRK7 [K00909; EC 2.7.11.14]
- GRK1 (130037843): (RefSeq) rhodopsin kinase GRK1 [K00909; EC 2.7.11.14]
- GRK3 (130023892): (RefSeq) beta-adrenergic receptor kinase 2 isoform X1 [K00910; EC 2.7.11.15]
- GRK2 (130039753): (RefSeq) beta-adrenergic receptor kinase 1 isoform X1 [K00910; EC 2.7.11.15]
- PLD1 (130020064): (RefSeq) phospholipase D1 isoform X1 [K01115; EC 3.1.4.4]
- PLD2 (130024264): (RefSeq) phospholipase D2 [K01115; EC 3.1.4.4]
- DNM3 (130016654): (RefSeq) dynamin-3 isoform X1 [K01528; EC 3.6.5.5]
- DNM1 (130018012): (RefSeq) dynamin-1 isoform X1 [K01528; EC 3.6.5.5]
- HRAS (130039909): GTPase HRas isoform X1 [K02833]
- 130031924: TNF receptor-associated factor 6-like [K03175; EC 2.3.2.27]
- TRAF6 (130043470): (RefSeq) TNF receptor-associated factor 6 [K03175; EC 2.3.2.27]
- HSPA8 (130024353): (RefSeq) heat shock cognate 71 kDa protein [K03283]
- 130035199: heat shock 70 kDa protein 1B [K03283]
- 130035403: heat shock 70 kDa protein 1B-like [K03283]
- 130035720: heat shock 70 kDa protein 1-like [K03283]
- 130037901: C-C chemokine receptor type 5-like [K04180]
- CXCR4 (130026910): C-X-C chemokine receptor type 4 [K04189]
- PARD3 (130039234): partitioning defective protein 3 [K04237]
- EGFR (130045209): (RefSeq) epidermal growth factor receptor isoform X1 [K04361; EC 2.7.10.1]
- PDGFRA (130020701): (RefSeq) platelet-derived growth factor receptor alpha [K04363; EC 2.7.10.1]
- TGFBR2 (130037641): (RefSeq) TGF-beta receptor type-2 [K04388; EC 2.7.11.30]
- 130031678: cell division control protein 42 homolog [K04393]
- CDC42 (130031683): (RefSeq) cell division control protein 42 homolog isoform X1 [K04393]
- ARRB2 (130024406): (RefSeq) beta-arrestin-2 isoform X1 [K04439]
- ARRB1 (130025035): (RefSeq) beta-arrestin-1 isoform X1 [K04439]
- SMAD2 (130045341): mothers against decapentaplegic homolog 2 [K04500]
- RHOA (130037246): (RefSeq) transforming protein RhoA [K04513]
- CLTA (130026394): (RefSeq) clathrin light chain A isoform X1 [K04644]
- CLTB (130022387): (RefSeq) clathrin light chain B isoform X1 [K04645]
- CLTCL1 (130029672): (RefSeq) clathrin heavy chain 2 [K04646]
- CLTC (130035107): (RefSeq) clathrin heavy chain 1 isoform X1 [K04646]
- TGFBR1 (130026308): (RefSeq) TGF-beta receptor type-1 isoform X1 [K04674; EC 2.7.11.30]
- SMURF2 (130035392): (RefSeq) E3 ubiquitin-protein ligase SMURF2 [K04678; EC 2.3.2.26]
- SMURF1 (130036614): (RefSeq) E3 ubiquitin-protein ligase SMURF1 isoform X1 [K04678; EC 2.3.2.26]
- ZFYVE16 (130021729): MAD, mothers against decapentaplegic interacting protein [K04679]
- ZFYVE9 (130031068): MAD, mothers against decapentaplegic interacting protein [K04679]
- STAM (130023949): (RefSeq) signal transducing adapter molecule 1 [K04705]
- STAM2 (130026905): (RefSeq) signal transducing adapter molecule 2 isoform X1 [K04705]
- CBL (130016932): (RefSeq) E3 ubiquitin-protein ligase CBL isoform X1 [K04707; EC 2.3.2.27]
- CXCR2 (130020941): C-X-C chemokine receptor type 2 [K05050]
- 130021175: C-X-C chemokine receptor type 2 [K05050]
- IL2RA (130023980): interleukin 2 receptor alpha [K05068]
- IL2RB (130044816): interleukin 2 receptor beta [K05069]
- IL2RG (130038156): interleukin 2 receptor gamma [K05070]
- IGF1R (130033143): (RefSeq) insulin-like growth factor 1 receptor [K05087; EC 2.7.10.1]
- FGFR2 (130029520): (RefSeq) fibroblast growth factor receptor 2 isoform X1 [K05093; EC 2.7.10.1]
- FGFR3 (130030774): (RefSeq) fibroblast growth factor receptor 3 [K05094; EC 2.7.10.1]
- FGFR4 (130022378): (RefSeq) fibroblast growth factor receptor 4 [K05095; EC 2.7.10.1]
- ITCH (130030027): (RefSeq) E3 ubiquitin-protein ligase Itchy homolog isoform X1 [K05632; EC 2.3.2.26]
- WWP1 (130019599): (RefSeq) NEDD4-like E3 ubiquitin-protein ligase WWP1 [K05633; EC 2.3.2.26]
- SRC (130030056): (RefSeq) proto-oncogene tyrosine-protein kinase Src isoform X1 [K05704; EC 2.7.10.2]
- GIT1 (130035390): (RefSeq) ARF GTPase-activating protein GIT1 isoform X1 [K05737]
- ARPC5 (130017304): (RefSeq) actin-related protein 2/3 complex subunit 5 [K05754]
- 130038871: actin-related protein 2/3 complex subunit 5-like [K05754]
- 130042719: actin-related protein 2/3 complex subunit 5-like protein [K05754]
- ARPC5L (130045761): (RefSeq) actin-related protein 2/3 complex subunit 5-like protein [K05754]
- ARPC4 (130037829): (RefSeq) actin-related protein 2/3 complex subunit 4 isoform X1 [K05755]
- ARPC3 (130016425): (RefSeq) actin-related protein 2/3 complex subunit 3 isoform X1 [K05756]
- ARPC1B (130036634): (RefSeq) actin-related protein 2/3 complex subunit 1B [K05757]
- ARPC1A (130036644): (RefSeq) actin-related protein 2/3 complex subunit 1A [K05757]
- ARPC2 (130020944): (RefSeq) actin-related protein 2/3 complex subunit 2 [K05758]
- PRKCI (130020061): (RefSeq) protein kinase C iota type [K06069; EC 2.7.11.13]
- PARD6B (130016277): partitioning defective protein 6 [K06093]
- PARD6G (130039610): partitioning defective protein 6 [K06093]
- PARD6A (130044098): partitioning defective protein 6 [K06093]
- CAV1 (130027703): (RefSeq) caveolin-1 isoform X1 [K06278]
- TFRC (130035419): transferrin receptor [K06503]
- IGF2R (130034483): insulin-like growth factor 2 receptor [K06564]
- MDM2 (130038955): (RefSeq) E3 ubiquitin-protein ligase Mdm2 isoform X1 [K06643; EC 2.3.2.27]
- 130035214: patr class I histocompatibility antigen, A-2 alpha chain-like isoform X1 [K06751]
- 130036101: HLA class I histocompatibility antigen, B alpha chain-like [K06751]
- RAB35 (130039149): (RefSeq) ras-related protein Rab-35 isoform X1 [K07876]
- RAB4A (130039923): (RefSeq) ras-related protein Rab-4A [K07879]
- RAB5A (130037585): (RefSeq) ras-related protein Rab-5A [K07887]
- RAB5B (130029163): (RefSeq) ras-related protein Rab-5B [K07888]
- RAB5C (130035410): (RefSeq) ras-related protein Rab-5C [K07889]
- RAB22A (130016724): (RefSeq) ras-related protein Rab-22A [K07891]
- RAB31 (130045250): (RefSeq) ras-related protein Rab-31 [K07891]
- RAB7A (130037492): (RefSeq) ras-related protein Rab-7a [K07897; EC 3.6.5.2]
- RAB8A (130028958): (RefSeq) ras-related protein Rab-8A [K07901]
- RAB10 (130032128): (RefSeq) ras-related protein Rab-10 [K07903]
- RAB11A (130035186): (RefSeq) ras-related protein Rab-11A [K07904]
- RAB11B (130022430): (RefSeq) ras-related protein Rab-11B [K07905]
- ARF1 (130021547): (RefSeq) ADP-ribosylation factor 1 [K07937]
- 130035377: ADP-ribosylation factor 2 [K07937]
- ARF3 (130029226): (RefSeq) ADP-ribosylation factor 3 [K07938]
- ARF4 (130037359): (RefSeq) ADP-ribosylation factor 4 [K07939]
- ARF5 (130027551): (RefSeq) ADP-ribosylation factor 5 [K07940]
- ARF6 (130041314): (RefSeq) ADP-ribosylation factor 6 [K07941]
- GRK6 (130022143): (RefSeq) G protein-coupled receptor kinase 6 isoform X1 [K08291; EC 2.7.11.16]
- GRK5 (130029883): (RefSeq) G protein-coupled receptor kinase 5 isoform X1 [K08291; EC 2.7.11.16]
- GRK4 (130040775): (RefSeq) G protein-coupled receptor kinase 4 isoform X1 [K08291; EC 2.7.11.16]
- DNAJC6 (130031114): (RefSeq) putative tyrosine-protein phosphatase auxilin isoform X1 [K09526]
- PML (130036869): E3 SUMO-protein ligase PML [K10054; EC 2.3.2.-]
- 130020071: LOW QUALITY PROTEIN: F-actin-capping protein subunit alpha-1-like [K10364]
- CAPZA2 (130027515): (RefSeq) F-actin-capping protein subunit alpha-2 [K10364]
- CAPZA3 (130042473): (RefSeq) F-actin-capping protein subunit alpha-3 [K10364]
- 130042516: LOW QUALITY PROTEIN: F-actin-capping protein subunit alpha-1-like [K10364]
- CAPZA1 (130046056): (RefSeq) F-actin-capping protein subunit alpha-1 [K10364]
- CAPZB (130031403): (RefSeq) F-actin-capping protein subunit beta isoform X1 [K10365]
- KIF5C (130026795): (RefSeq) kinesin heavy chain [K10396; EC 5.6.1.3]
- KIF5A (130026799): (RefSeq) kinesin heavy chain [K10396; EC 5.6.1.3]
- KIF5B (130039218): (RefSeq) kinesin-1 heavy chain [K10396; EC 5.6.1.3]
- NEDD4 (130024759): (RefSeq) E3 ubiquitin-protein ligase NEDD4 isoform X1 [K10591; EC 2.3.2.26]
- SH3GL3 (130023476): (RefSeq) endophilin-A3 isoform X1 [K11247]
- SH3GL2 (130026406): (RefSeq) endophilin-A1 [K11247]
- SH3GL1 (130028629): (RefSeq) endophilin-A2 [K11247]
- SH3GLB1 (130032076): (RefSeq) endophilin-B1 isoform X1 [K11248]
- AP2A2 (130039919): (RefSeq) AP-2 complex subunit alpha-2 isoform X1 [K11824]
- AP2A1 (130043598): (RefSeq) AP-2 complex subunit alpha-1 isoform X1 [K11824]
- AP2B1 (130035743): (RefSeq) AP-2 complex subunit beta [K11825]
- AP2M1 (130030163): (RefSeq) AP-2 complex subunit mu [K11826]
- AP2S1 (130044367): (RefSeq) AP-2 complex subunit sigma isoform X1 [K11827]
- USP8 (130043071): (RefSeq) ubiquitin carboxyl-terminal hydrolase 8 [K11839; EC 3.4.19.12]
- STAMBP (130032768): (RefSeq) STAM-binding protein isoform X1 [K11866; EC 3.4.19.12]
- 130028594: E3 ubiquitin-protein ligase NRDP1-like [K11981; EC 2.3.2.27]
- RNF41 (130029177): (RefSeq) E3 ubiquitin-protein ligase NRDP1 [K11981; EC 2.3.2.27]
- 130038354: E3 ubiquitin-protein ligase NRDP1-like [K11981; EC 2.3.2.27]
- 130038356: E3 ubiquitin-protein ligase NRDP1-like [K11981; EC 2.3.2.27]
- HGS (130024929): (RefSeq) hepatocyte growth factor-regulated tyrosine kinase substrate [K12182]
- TSG101 (130040033): (RefSeq) tumor susceptibility gene 101 protein [K12183]
- VPS28 (130033528): (RefSeq) vacuolar protein sorting-associated protein 28 homolog [K12184]
- VPS37D (130017565): (RefSeq) vacuolar protein sorting-associated protein 37D [K12185]
- VPS37A (130023692): (RefSeq) vacuolar protein sorting-associated protein 37A isoform X1 [K12185]
- VPS37B (130039540): (RefSeq) vacuolar protein sorting-associated protein 37B [K12185]
- VPS37C (130039784): (RefSeq) LOW QUALITY PROTEIN: vacuolar protein sorting-associated protein 37C [K12185]
- MVB12A (130028954): (RefSeq) multivesicular body subunit 12A isoform X1 [K12186]
- 130042729: multivesicular body subunit 12B isoform X1 [K12186]
- 130045783: multivesicular body subunit 12B isoform X1 [K12186]
- SNF8 (130035321): (RefSeq) vacuolar-sorting protein SNF8 [K12188]
- VPS25 (130035571): (RefSeq) vacuolar protein-sorting-associated protein 25 [K12189]
- VPS36 (130034520): (RefSeq) vacuolar protein-sorting-associated protein 36 [K12190]
- CHMP2A (130043889): (RefSeq) charged multivesicular body protein 2a [K12191]
- CHMP2B (130043147): (RefSeq) charged multivesicular body protein 2b [K12192]
- CHMP3 (130024921): (RefSeq) charged multivesicular body protein 3 [K12193]
- CHMP4B (130030167): (RefSeq) charged multivesicular body protein 4b [K12194]
- CHMP4A (130042043): (RefSeq) charged multivesicular body protein 4a [K12194]
- CHMP6 (130024955): (RefSeq) charged multivesicular body protein 6 [K12195]
- VPS4B (130016285): (RefSeq) vacuolar protein sorting-associated protein 4B [K12196]
- VPS4A (130044519): (RefSeq) vacuolar protein sorting-associated protein 4A isoform X1 [K12196]
- 130043386: charged multivesicular body protein 1a-like [K12197]
- 130043725: charged multivesicular body protein 1a-like [K12197]
- 130043726: charged multivesicular body protein 1a-like [K12197]
- 130043727: charged multivesicular body protein 1a-like [K12197]
- CHMP1A (130043939): (RefSeq) charged multivesicular body protein 1a [K12197]
- CHMP1B (130045163): (RefSeq) charged multivesicular body protein 1b [K12197]
- CHMP5 (130026366): (RefSeq) charged multivesicular body protein 5 [K12198]
- VTA1 (130034525): (RefSeq) vacuolar protein sorting-associated protein VTA1 homolog [K12199]
- PDCD6IP (130037237): (RefSeq) programmed cell death 6-interacting protein isoform X1 [K12200]
- EHD2 (130043557): (RefSeq) EH domain-containing protein 2 [K12469]
- SH3KBP1 (130039227): (RefSeq) SH3 domain-containing kinase-binding protein 1 isoform X1 [K12470]
- EPN3 (130035361): (RefSeq) epsin-3 [K12471]
- EPN1 (130043445): (RefSeq) epsin-1 isoform X1 [K12471]
- EPN2 (130043448): (RefSeq) epsin-2 [K12471]
- EPS15L1 (130028930): (RefSeq) epidermal growth factor receptor substrate 15-like 1 isoform X1 [K12472]
- EPS15 (130031128): (RefSeq) epidermal growth factor receptor substrate 15 isoform X1 [K12472]
- 130028730: low-density lipoprotein receptor-like [K12473]
- LDLRAP1 (130031786): (RefSeq) low density lipoprotein receptor adapter protein 1 [K12474]
- DAB2 (130021406): (RefSeq) disabled homolog 2 isoform X1 [K12475]
- EHD3 (130033545): (RefSeq) EH domain-containing protein 3 [K12476]
- EHD4 (130041827): (RefSeq) EH domain-containing protein 4 [K12477]
- EEA1 (130024737): (RefSeq) early endosome antigen 1 isoform X1 [K12478]
- VPS45 (130044774): (RefSeq) vacuolar protein sorting-associated protein 45 [K12479]
- RABEP1 (130024484): (RefSeq) rab GTPase-binding effector protein 1 [K12480]
- RBSN (130037831): (RefSeq) rabenosyn-5 [K12481]
- RUFY2 (130022641): (RefSeq) RUN and FYVE domain-containing protein 2 isoform X1 [K12482]
- RUFY1 (130024866): (RefSeq) RUN and FYVE domain-containing protein 1 [K12482]
- EHD1 (130039759): (RefSeq) EH domain-containing protein 1 [K12483]
- RAB11FIP1 (130026188): (RefSeq) rab11 family-interacting protein 1 [K12484]
- RAB11FIP2 (130029551): (RefSeq) rab11 family-interacting protein 2 [K12484]
- RAB11FIP5 (130031186): (RefSeq) rab11 family-interacting protein 5 isoform X1 [K12484]
- RAB11FIP4 (130035247): (RefSeq) rab11 family-interacting protein 4 [K12485]
- RAB11FIP3 (130042899): (RefSeq) rab11 family-interacting protein 3 isoform X1 [K12485]
- SMAP1 (130019095): (RefSeq) stromal membrane-associated protein 1 isoform X1 [K12486]
- SMAP2 (130031771): (RefSeq) stromal membrane-associated protein 2 isoform X1 [K12486]
- GIT2 (130023910): (RefSeq) ARF GTPase-activating protein GIT2 isoform X1 [K12487]
- ASAP1 (130016852): (RefSeq) arf-GAP with SH3 domain, ANK repeat and PH domain-containing protein 1 isoform X1 [K12488]
- ASAP2 (130031601): (RefSeq) arf-GAP with SH3 domain, ANK repeat and PH domain-containing protein 2 isoform X1 [K12488]
- ASAP3 (130031651): (RefSeq) arf-GAP with SH3 domain, ANK repeat and PH domain-containing protein 3 isoform X1 [K12488]
- ACAP1 (130024258): (RefSeq) arf-GAP with coiled-coil, ANK repeat and PH domain-containing protein 1 [K12489]
- ACAP2 (130030045): (RefSeq) arf-GAP with coiled-coil, ANK repeat and PH domain-containing protein 2 isoform X1 [K12489]
- ACAP3 (130036535): (RefSeq) arf-GAP with coiled-coil, ANK repeat and PH domain-containing protein 3 [K12489]
- ARAP3 (130032773): (RefSeq) arf-GAP with Rho-GAP domain, ANK repeat and PH domain-containing protein 3 [K12490]
- AGAP1 (130030754): (RefSeq) arf-GAP with GTPase, ANK repeat and PH domain-containing protein 1 isoform X1 [K12491]
- AGAP3 (130042639): (RefSeq) arf-GAP with GTPase, ANK repeat and PH domain-containing protein 3 isoform X1 [K12491]
- ARFGAP1 (130017400): (RefSeq) ADP-ribosylation factor GTPase-activating protein 1 isoform X1 [K12492]
- ARFGAP2 (130041268): (RefSeq) ADP-ribosylation factor GTPase-activating protein 2 [K12493]
- ARFGAP3 (130044834): (RefSeq) LOW QUALITY PROTEIN: ADP-ribosylation factor GTPase-activating protein 3 [K12493]
- PSD3 (130026194): (RefSeq) PH and SEC7 domain-containing protein 3 isoform X1 [K12494]
- PSD (130029904): (RefSeq) PH and SEC7 domain-containing protein 1 [K12494]
- PSD4 (130032724): (RefSeq) PH and SEC7 domain-containing protein 4 [K12494]
- PSD2 (130033115): (RefSeq) PH and SEC7 domain-containing protein 2 [K12494]
- IQSEC3 (130027079): (RefSeq) IQ motif and SEC7 domain-containing protein 3 [K12495]
- IQSEC1 (130037796): (RefSeq) IQ motif and SEC7 domain-containing protein 1 isoform X1 [K12495]
- IQSEC2 (130038069): (RefSeq) IQ motif and SEC7 domain-containing protein 2 isoform X1 [K12495]
- BIN1 (130019680): (RefSeq) myc box-dependent-interacting protein 1 isoform X1 [K12562]
- AMPH (130022676): (RefSeq) amphiphysin [K12562]
- CAV2 (130027395): (RefSeq) caveolin-2 [K12958]
- CAV3 (130037271): (RefSeq) caveolin-3 [K12959]
- NEDD4L (130045289): (RefSeq) E3 ubiquitin-protein ligase NEDD4-like isoform X1 [K13305; EC 2.3.2.26]
- 130025180: folate receptor [K13649]
- CHMP7 (130028197): (RefSeq) charged multivesicular body protein 7 [K15053]
- ACTR2 (130032661): (RefSeq) actin-related protein 2 isoform X1 [K17260]
- AGAP2 (130026870): (RefSeq) arf-GAP with GTPase, ANK repeat and PH domain-containing protein 2 [K17848]
- SNX1 (130024747): (RefSeq) sorting nexin-1 [K17917]
- SNX2 (130032934): (RefSeq) sorting nexin-2 [K17917]
- 130017012: LOW QUALITY PROTEIN: sorting nexin-3-like [K17918]
- SNX3 (130033414): (RefSeq) sorting nexin-3 [K17918]
- SNX12 (130038158): (RefSeq) sorting nexin-12 [K17918]
- SNX4 (130035260): (RefSeq) sorting nexin-4 isoform X1 [K17919]
- SNX5 (130030145): (RefSeq) sorting nexin-5 [K17920]
- SNX32 (130040021): (RefSeq) sorting nexin-32 [K17920]
- SNX6 (130041122): (RefSeq) sorting nexin-6 isoform X1 [K17920]
- ARAP1 (130025100): (RefSeq) arf-GAP with Rho-GAP domain, ANK repeat and PH domain-containing protein 1 [K18439]
- ARAP2 (130033960): (RefSeq) arf-GAP with Rho-GAP domain, ANK repeat and PH domain-containing protein 2 [K18440]
- CYTH1 (130024946): (RefSeq) cytohesin-1 isoform X1 [K18441]
- CYTH3 (130036632): (RefSeq) cytohesin-3 isoform X1 [K18441]
- CYTH2 (130043523): (RefSeq) cytohesin-2 [K18441]
- CYTH4 (130044865): (RefSeq) cytohesin-4 [K18441]
- ARFGEF2 (130017709): (RefSeq) brefeldin A-inhibited guanine nucleotide-exchange protein 2 isoform X1 [K18442]
- ARFGEF1 (130038647): (RefSeq) brefeldin A-inhibited guanine nucleotide-exchange protein 1 [K18442]
- GBF1 (130029903): (RefSeq) Golgi-specific brefeldin A-resistance guanine nucleotide exchange factor 1 isoform X1 [K18443]
- 130027098: LOW QUALITY PROTEIN: WASH complex subunit 1-like [K18461]
- 130029547: LOW QUALITY PROTEIN: WASH complex subunit 1-like [K18461]
- 130029813: LOW QUALITY PROTEIN: WASH complex subunit 1-like [K18461]
- 130033004: LOW QUALITY PROTEIN: WASH complex subunit 1-like [K18461]
- 130036915: LOW QUALITY PROTEIN: WASH complex subunit 1-like [K18461]
- 130038614: LOW QUALITY PROTEIN: WASH complex subunit 1-like [K18461]
- 130040706: WASH complex subunit 1-like [K18461]
- 130045934: LOW QUALITY PROTEIN: WASH complex subunit 1-like [K18461]
- 130046075: LOW QUALITY PROTEIN: WAS protein family homolog 6-like [K18461]
- WASHC2A (130038586): (RefSeq) WASH complex subunit 2A isoform X1 [K18462]
- WASHC3 (130026659): (RefSeq) WASH complex subunit 3 isoform X1 [K18463]
- WASHC5 (130042285): (RefSeq) WASH complex subunit 5 [K18464]
- WASHC4 (130026472): (RefSeq) WASH complex subunit 4 isoform X1 [K18465]
- VPS26A (130022593): (RefSeq) vacuolar protein sorting-associated protein 26A [K18466]
- VPS26B (130039600): (RefSeq) vacuolar protein sorting-associated protein 26B [K18466]
- VPS29 (130016510): (RefSeq) vacuolar protein sorting-associated protein 29 [K18467]
- VPS35 (130044352): (RefSeq) vacuolar protein sorting-associated protein 35 [K18468]
- ACTR3 (130026894): (RefSeq) actin-related protein 3 [K18584]
- 130036496: protein kinase C zeta type-like [K18952; EC 2.7.11.13]
- SPART (130019262): spartin [K19366]
- SPG21 (130035654): maspardin [K19367]
- ZFYVE27 (130029535): protrudin [K19368]
- WIPF1 (130019814): (RefSeq) WAS/WASL-interacting protein family member 1 [K19475]
- WIPF3 (130027307): (RefSeq) WAS/WASL-interacting protein family member 3 isoform X1 [K19475]
- WIPF2 (130035350): (RefSeq) WAS/WASL-interacting protein family member 2 [K19475]
- IST1 (130044049): vacuolar protein sorting-associated protein IST1 [K19476]
- SH3GLB2 (130018042): (RefSeq) endophilin-B2 isoform X1 [K21269]
- CBLB (130018612): (RefSeq) E3 ubiquitin-protein ligase CBL-B [K22517; EC 2.3.2.27]
- CBLC (130043346): (RefSeq) E3 ubiquitin-protein ligase CBL-C [K22518; EC 2.3.2.27]
- DNM2 (130028985): (RefSeq) dynamin-2 isoform X1 [K23484; EC 3.6.5.5]
- SMAD3 (130035370): mothers against decapentaplegic homolog 3 [K23605]
- WASL (130027429): (RefSeq) actin nucleation-promoting factor WASL [K23612]
- CHMP4C (130020494): (RefSeq) charged multivesicular body protein 4c [K24782]
